Organism: Schrenkiella parvula
Source: MapMan bin assignment (PLAZA 5.0)

Assembly factor (2):
Sp3g13710, Sp1g39500

Cleavage factor (1):
Sp2g13090

Processing endonuclease (2):
Sp7g00720, SpUn0010_0200

MapMan bin: Protein biosynthesis > ribosome biogenesis > rRNA biosynthesis > ITS1 rRNA removal
Identifier: 17.1.1.8
Parent bin: Protein biosynthesis > ribosome biogenesis > rRNA biosynthesis
Child terms with annotated genes: Protein biosynthesis > ribosome biogenesis > rRNA biosynthesis > ITS1 rRNA removal > assembly factor (BRX1) (2); Protein biosynthesis > ribosome biogenesis > rRNA biosynthesis > ITS1 rRNA removal > pre-rRNA cleavage factor (SLX9) (1); Protein biosynthesis > ribosome biogenesis > rRNA biosynthesis > ITS1 rRNA removal > pre-rRNA processing endonuclease (NOB1) (2)
